UDP-N-acetyl-alpha-D-glucosamine biosynthesis in Aedoeadaptatus coxii

Class: Nucleotide-sugar biosynthesis. Proteins placed by automatic annotation (unreviewed entries).

Sub-pathway: UDP-N-acetyl-alpha-D-glucosamine from N-acetyl-alpha-D-glucosamine 1-phosphate
Step 1 of 1: UDP-N-acetylglucosamine diphosphorylase (EC 2.7.7.23); glucosamine-1-phosphate N-acetyltransferase (EC 2.3.1.157). Genes: glmU (HMPREF1863_00773, A0A134AH48)
  N-acetyl-alpha-D-glucosamine 1-phosphate + UTP + H(+) = UDP-N-acetyl-alpha-D-glucosamine + diphosphate [RHEA:13509]
  alpha-D-glucosamine 1-phosphate + acetyl-CoA = N-acetyl-alpha-D-glucosamine 1-phosphate + CoA + H(+) [RHEA:13725]
